Organism: Pedobacter chinensis. Proteins placed by automatic annotation (unreviewed entries).

Member: anhydro-N-acetylmuramic acid kinase (EC 2.7.1.170). Genes: anmK (DU508_07070, A0A369PWS4)
  1,6-anhydro-N-acetyl-beta-muramate + ATP + H2O = N-acetyl-D-muramate 6-phosphate + ADP + H(+) [RHEA:24952]

Pathway: 1,6-anhydro-N-acetylmuramate degradation (amino-sugar metabolism) in Pedobacter chinensis.
